Organism: Nocardioides jejuensis. Proteins placed by automatic annotation (unreviewed entries).

Sub-pathway: dimethylallyl diphosphate from (2E)-4-hydroxy-3-methylbutenyl diphosphate
Step 1 of 1: 4-hydroxy-3-methylbut-2-enyl diphosphate reductase (EC 1.17.7.4). Genes: ispH (EPD65_09480, A0A4R1C1Y3)
  dimethylallyl diphosphate + 2 oxidized [2Fe-2S]-[ferredoxin] + H2O = (2E)-4-hydroxy-3-methylbut-2-enyl diphosphate + 2 reduced [2Fe-2S]-[ferredoxin] + 2 H(+) [RHEA:24825]
  isopentenyl diphosphate + 2 oxidized [2Fe-2S]-[ferredoxin] + H2O = (2E)-4-hydroxy-3-methylbut-2-enyl diphosphate + 2 reduced [2Fe-2S]-[ferredoxin] + 2 H(+) [RHEA:24488]

Pathway: dimethylallyl diphosphate biosynthesis (isoprenoid biosynthesis) in Nocardioides jejuensis.
